Organism: Geobacter metallireducens GS-15. Proteins placed by automatic annotation (unreviewed entries).

Member: molybdopterin adenylyltransferase (EC 2.7.7.75). Genes: moaB (Gmet_1036, Q39WU8)
  molybdopterin + ATP + H(+) = adenylyl-molybdopterin + diphosphate [RHEA:31331]
Member: molybdopterin molybdotransferase (EC 2.10.1.1). Genes: moeA-3 (Gmet_1804, Q39UP1), moeA-1 (Gmet_1038, Q39WU6), moeA-2 (Gmet_0336, Q39YU5)
  adenylyl-molybdopterin + molybdate = Mo-molybdopterin + AMP + H(+) [RHEA:35047]
Member: GTP 3',8-cyclase (EC 4.1.99.22). Genes: moaA-3 (Gmet_2095, Q39TV0), moaA-2 (Gmet_0337, Q39YU4), moaA-1 (Gmet_0301, Q39YX8)
  GTP + AH2 + S-adenosyl-L-methionine = (8S)-3',8-cyclo-7,8-dihydroguanosine 5'-triphosphate + 5'-deoxyadenosine + L-methionine + A + H(+) [RHEA:49576]

Pathway: molybdopterin biosynthesis (cofactor biosynthesis) in Geobacter metallireducens GS-15.
